Organism: Phalaenopsis equestris
Source: PlantRegMap

Genes with the motif in their promoter (140):
PEQU_10340, PEQU_14117, PEQU_18127, PEQU_35483, PEQU_06498, PEQU_31991, PEQU_09973, PEQU_38579, PEQU_06425, PEQU_10221, PEQU_41985, PEQU_34126, PEQU_38395, PEQU_15949, PEQU_10927, PEQU_09821, PEQU_00453, PEQU_42134, PEQU_06915, PEQU_39764, PEQU_37137, PEQU_09755, PEQU_01440, PEQU_37769, PEQU_24585,
PEQU_12260, PEQU_09933, PEQU_35378, PEQU_35273, PEQU_02537, PEQU_13725, PEQU_37184, PEQU_03582, PEQU_12278, PEQU_19459, PEQU_22785, PEQU_05647, PEQU_42096, PEQU_03363, PEQU_36730, PEQU_08087, PEQU_06809, PEQU_16960, PEQU_01611, PEQU_13803, PEQU_00962, PEQU_17476, PEQU_26250, PEQU_04296, PEQU_34624,
PEQU_00619, PEQU_11120, PEQU_00164, PEQU_13301, PEQU_14534, PEQU_05814, PEQU_08405, PEQU_38986, PEQU_03159, PEQU_28706, PEQU_00059, PEQU_08127, PEQU_41448, PEQU_22775, PEQU_17271, PEQU_05430, PEQU_07489, PEQU_16462, PEQU_23686, PEQU_26424, PEQU_05349, PEQU_15778, PEQU_14283, PEQU_18322, PEQU_03584,
PEQU_41208, PEQU_32453, PEQU_38365, PEQU_22820, PEQU_39868, PEQU_04566, PEQU_00531, PEQU_39175, PEQU_09609, PEQU_29753, PEQU_12267, PEQU_10632, PEQU_04103, PEQU_02025, PEQU_38334, PEQU_03318, PEQU_39148, PEQU_05617, PEQU_17270, PEQU_01667, PEQU_29651, PEQU_07078, PEQU_17418, PEQU_06145, PEQU_09128,
PEQU_09689, PEQU_10396, PEQU_40801, PEQU_07344, PEQU_17202, PEQU_07989, PEQU_23717, PEQU_00849, PEQU_11122, PEQU_12692, PEQU_00174, PEQU_10629, PEQU_01682, PEQU_18979, PEQU_10460, PEQU_03971, PEQU_35274, PEQU_04869, PEQU_15948, PEQU_08640, PEQU_00460, PEQU_11529, PEQU_18066, PEQU_11793, PEQU_31552,
PEQU_30303, PEQU_17714, PEQU_32707, PEQU_04712, PEQU_07773, PEQU_22483, PEQU_37281, PEQU_39418, PEQU_39778, PEQU_40202, PEQU_14254, PEQU_10604, PEQU_35918, PEQU_23179, PEQU_13954

Regulon: PEQU_34838 targets
